A KEGG organism pathway
Organism: Haematobacter massiliensis (Prokaryotes > Bacteria > Alphaproteobacteria > Haematobacter)
Genes are placed on KEGG's reference pathway by orthology. The organism may not use every step.

Reactions:
- 1-Hydroxymethylnaphthalene => 1-Naphthaldehyde. 1-Hydroxymethylnaphthalene + NAD+ <=> 1-Naphthaldehyde + NADH + H+ (R06917, EC 1.1.1.1). Catalysed by S-(hydroxymethyl)glutathione dehydrogenase / alcohol dehydrogenase: HmaOT1_01905, HmaOT1_09235; alcohol dehydrogenase, propanol-preferring: adhP (HmaOT1_04075).
- (2-Naphthyl)methanol => 2-Naphthaldehyde. (2-Naphthyl)methanol + NAD+ <=> 2-Naphthaldehyde + NADH + H+ (R06927, EC 1.1.1.1). Catalysed by S-(hydroxymethyl)glutathione dehydrogenase / alcohol dehydrogenase: HmaOT1_01905, HmaOT1_09235; alcohol dehydrogenase, propanol-preferring: adhP.

The pathway described above: Naphthalene degradation - Haematobacter massiliensis
KEGG pathway hml00626
Class: Metabolism > Xenobiotics biodegradation and metabolism
